Organism: Chenopodium quinoa
Source: MapMan bin assignment (MapMan store resource 546)

Subgroup 1 (27):
aur62000143-ra, aur62001101-ra, aur62007143-ra, aur62008926-ra, aur62011938-ra, aur62013749-ra, aur62018869-ra, aur62019324-ra, aur62023402-ra, aur62023564-ra, aur62024062-ra, aur62024066-ra, aur62029592-ra, aur62029594-ra, aur62029598-ra, aur62031160-ra, aur62031163-ra, aur62031164-ra, aur62031170-ra, aur62032254-ra, aur62036574-ra, aur62036577-ra, aur62036578-ra, aur62038645-ra, aur62041738-ra,
aur62041739-ra, aur62044700-ra

Subgroup 2 (2):
aur62022357-ra, aur62034351-ra

Phosphatidylglycerol lipase (4):
aur62004472-ra, aur62011834-ra, aur62023478-ra, aur62024676-ra

MapMan bin: Lipid metabolism > glycerolipid metabolism > glycerolipid degradation > phospholipase activities > phospholipase A1 activities
Identifier: 5.2.10.2.1
Parent bin: Lipid metabolism > glycerolipid metabolism > glycerolipid degradation > phospholipase activities
Child terms with annotated genes: Lipid metabolism > glycerolipid metabolism > glycerolipid degradation > phospholipase activities > phospholipase A1 activities > phospholipase A1 (PC-PLA1) (27); Lipid metabolism > glycerolipid metabolism > glycerolipid degradation > phospholipase activities > phospholipase A1 activities > phospholipase A1 (PA-PLA1) (2); Lipid metabolism > glycerolipid metabolism > glycerolipid degradation > phospholipase activities > phospholipase A1 activities > phosphatidylglycerol lipase (PLIP1) (4)
